Respiration in Jeddahella massiliensis OL 1
Subsystem of AGORA2 Jeddahella massiliensis OL 1, a genome-scale metabolic model of Jeddahella massiliensis OL 1, version 2.01. It holds 4 reactions and 7 genes.
Reactions are grouped by the subsystem they have in other AGORA2 strains.

reaction | equation | compartment | EC | gene rule | PMID
ATP synthase (four protons for one ATP) | ADP [cytoplasm] + 4 proton [extracellular] + hydrogenphosphate [cytoplasm] => ATP [cytoplasm] + Water [cytoplasm] + 3 proton [cytoplasm] | several | 3.6.3.14 | unknown genes and Jeddahella_massiliensis_OL_1.RAST.CDS.864 and Jeddahella_massiliensis_OL_1.RAST.CDS.866 and unknown gene and Jeddahella_massiliensis_OL_1.RAST.CDS.865 and unknown gene and Jeddahella_massiliensis_OL_1.RAST.CDS.862 and Jeddahella_massiliensis_OL_1.RAST.CDS.863 | -
Nitrate reductase (Ubiquinol-8) | 2 proton [cytoplasm] + Nitrate [cytoplasm] + Ubiquinol-8 [cytoplasm] => Water [cytoplasm] + 2 proton [extracellular] + Nitrite [cytoplasm] + Ubiquinone-8 [cytoplasm] | several | 1.7.99.4 | Jeddahella_massiliensis_OL_1.RAST.CDS.367 or unknown genes and Jeddahella_massiliensis_OL_1.RAST.CDS.758) | -
nitrite Reductase (NADH) | 5 proton + 3 Nicotinamide adenine dinucleotide - reduced + Nitrite => 2 Water + 3 Nicotinamide adenine dinucleotide + Ammonium | cytoplasm | 1.7.1.15 | unknown gene and Jeddahella_massiliensis_OL_1.RAST.CDS.367 and unknown gene | -
Nitrate reductase (Menaquinol-8) | 2 proton [cytoplasm] + Menaquinol 8 [cytoplasm] + Nitrate [cytoplasm] => Water [cytoplasm] + 2 proton [extracellular] + Menaquinone 8 [cytoplasm] + Nitrite [cytoplasm] | several | 1.7.99.4 | Jeddahella_massiliensis_OL_1.RAST.CDS.367 | -

Genes: Jeddahella_massiliensis_OL_1.RAST.CDS.864, Jeddahella_massiliensis_OL_1.RAST.CDS.866, Jeddahella_massiliensis_OL_1.RAST.CDS.865, Jeddahella_massiliensis_OL_1.RAST.CDS.862, Jeddahella_massiliensis_OL_1.RAST.CDS.863, Jeddahella_massiliensis_OL_1.RAST.CDS.367, Jeddahella_massiliensis_OL_1.RAST.CDS.758